ARHGEF40
Organism: Homo sapiens
Evidence: text mining, prediction, high-throughput screens or automatic expansion of pathway diagrams; not curated as such by hand
Identifier: Q8TER5
Protein name: Rho guanine nucleotide exchange factor 40

Text-mined or predicted regulation:
- Transcription factors without a cited paper, each regulates transcription of ARHGEF40: CTCF, EGR1, ETS1, HNF4A, SPI1, TFAP2C, ZNF263 [PAZAR, DoRothEA confidence D]